Organism: Lupinus albus
Source: MapMan bin assignment (PLAZA 5.0)

Genes assigned to this bin (4):
Lalb_Chr03g0030471, Lalb_Chr03g0030511, Lalb_Chr03g0036221, Lalb_Chr14g0371261

MapMan bin: Chromatin organisation > post-translational histone modification > histone lysine methylation > AOD group histone demethylase activities > lysine-specific demethylase (LDL/KDM1)
Identifier: 12.3.3.7.1
Parent bin: Chromatin organisation > post-translational histone modification > histone lysine methylation > AOD group histone demethylase activities
